Glycogen biosynthesis in Simplicispira suum

Class: Glycan biosynthesis. Proteins placed by automatic annotation (unreviewed entries).

Other members. Genes: glgB (C6571_08010, A0A2S0MZC8)
